A KEGG organism pathway
Organism: Sporosarcina pasteurii (Prokaryotes > Bacteria > Bacilli > Sporosarcina)
Projected from a reference pathway through KEGG orthologs, so not all of it need apply to this organism.
Only part of this genome's gene assignments is listed here.

Interactions and regulation (reference wiring, genes placed by orthology)
E2C16_02640 [iscS]/E2C16_06645 [iscS] activates E2C16_06700 [TST].
E2C16_02640 [iscS]/E2C16_06645 [iscS] activates thiI.
thiI binds E2C16_14615 [thiF].
thiS activates E2C16_14615 [thiF].

Genes
mnmA (E2C16_06640): tRNA 2-thiouridine(34) synthase MnmA [K00566; EC 2.8.1.13]
E2C16_06700: sulfurtransferase [K01011; EC 2.8.1.1, 2.8.1.2]
E2C16_14615: thiamine biosynthesis protein MoeB [K03148; EC 2.7.7.73]
thiI (E2C16_02645): tRNA 4-thiouridine(8) synthase ThiI [K03151; EC 2.8.1.4]
thiS (E2C16_14625): sulfur carrier protein [K03154]
E2C16_02640: cysteine desulfurase [K04487; EC 2.8.1.7]
E2C16_06645: cysteine desulfurase [K04487; EC 2.8.1.7]

The pathway described above: Sulfur relay system - Sporosarcina pasteurii
KEGG pathway spae04122
Class: Genetic Information Processing > Folding, sorting and degradation

Ubiquitin and ubiquitin-like proteins (Ubls) are signalling messengers that control many cellular functions, such as cell proliferation, apoptosis, and DNA repair. It is suggested that Ub-protein modification evolved from prokaryotic sulfurtransfer systems. Molybdenum cofactor (Moco) and thiamin are sulfur-containing cofactors whose biosynthesis includes a key sulfur transfer step that uses unique sulfur carrier proteins, MoaD and ThiS. Ubiquitin, MoaD, and ThiS are all structurally related proteins whose C-termini are activated through adenylation by homologous E1-like enzymes. s2T biosynthesis may share similar chemistry with Moco and thiamin synthesis. In Saccharomyces cerevisiae, Urm1 and Uba4 function as part of a ubl protein conjugation system, though they have sequence homology to bacterial sulfur-transfer enzymes and the ability to function in sulfur transfer.
